Organism: Lolium perenne
Source: MapMan bin assignment (PLAZA 5.0)

Genes assigned to this bin (1):
- V3.Lp_chr4_0G2910

MapMan bin: RNA processing > pre-mRNA splicing > U2-type-intron-specific major spliceosome > U2 small nuclear ribonucleoprotein particle (snRNP) > splicing factor 3B complex > component SF3B6
Identifier: 16.2.1.2.4.6
Parent bin: RNA processing > pre-mRNA splicing > U2-type-intron-specific major spliceosome > U2 small nuclear ribonucleoprotein particle (snRNP) > splicing factor 3B complex
